L-proline degradation into L-glutamate in Psychroflexus salarius

Class: Amino-acid degradation. Proteins placed by automatic annotation (unreviewed entries).

Sub-pathway: L-glutamate from L-proline
Step 2 of 2: L-glutamate gamma-semialdehyde dehydrogenase (EC 1.2.1.88). Genes: SAMN05444278_102120 (A0A1M4U098)
  L-glutamate 5-semialdehyde + NAD(+) + H2O = L-glutamate + NADH + 2 H(+) [RHEA:30235]
